Dimethylallyl diphosphate biosynthesis in Ixodes ricinus

Class: Isoprenoid biosynthesis. Proteins placed by automatic annotation (unreviewed entries).

Sub-pathway: dimethylallyl diphosphate from isopentenyl diphosphate
Step 1 of 1: isopentenyl-diphosphate Delta-isomerase (EC 5.3.3.2). Genes: A0A0K8R8V0, A0A131Y4E5
  isopentenyl diphosphate = dimethylallyl diphosphate [RHEA:23284]
